Organism: Roseovarius mucosus SMR3, genome GCF_002080415.1 (Alphaproteobacteria); 20 of 21 orthologous groups of one pathway present.

- RpsA, Ribosomal protein S1 (COG0539): ROSMUCSMR3_RS12160 (WP_081507470.1, 559 aa)
- RpsB, Ribosomal protein S2 (COG0052): ROSMUCSMR3_RS00770 (WP_037297615.1, 254 aa)
- RpsC, Ribosomal protein S3 (COG0092): ROSMUCSMR3_RS14940 (WP_008281875.1, 235 aa)
- RpsD, Ribosomal protein S4 or related protein (COG0522): ROSMUCSMR3_RS06205 (WP_008280757.1, 206 aa)
- RpsE, Ribosomal protein S5 (COG0098): ROSMUCSMR3_RS15010 (WP_008281889.1, 188 aa)
- RpsF, Ribosomal protein S6 (COG0360): ROSMUCSMR3_RS03020 (WP_008282292.1, 141 aa)
- RpsG, Ribosomal protein S7 (COG0049): ROSMUCSMR3_RS14885 (WP_008281864.1, 156 aa)
- RpsH, Ribosomal protein S8 (COG0096): ROSMUCSMR3_RS14995 (WP_008281886.1, 130 aa)
- RpsI, Ribosomal protein S9 (COG0103): ROSMUCSMR3_RS19635 (WP_008282211.1, 163 aa)
- RpsJ, Ribosomal protein S10 (COG0051): ROSMUCSMR3_RS14900 (WP_008281867.1, 102 aa)
- RpsK, Ribosomal protein S11 (COG0100): ROSMUCSMR3_RS09720 (WP_008281206.1, 129 aa)
- RpsL, Ribosomal protein S12 (COG0048): ROSMUCSMR3_RS14880 (WP_008281863.1, 123 aa)
- RpsM, Ribosomal protein S13 (COG0099): ROSMUCSMR3_RS09725 (WP_008281205.1, 122 aa)
- RpsN, Ribosomal protein S14 (COG0199): ROSMUCSMR3_RS14990 (WP_008281885.1, 101 aa)
- RpsO, Ribosomal protein S15P/S13E (COG0184): ROSMUCSMR3_RS09915 (WP_008282812.1, 89 aa)
- RpsP, Ribosomal protein S16 (COG0228): ROSMUCSMR3_RS11480 (WP_008279677.1, 125 aa)
- RpsQ, Ribosomal protein S17 (COG0186): ROSMUCSMR3_RS14970 (WP_008281880.1, 76 aa)
- RpsR, Ribosomal protein S18 (COG0238): ROSMUCSMR3_RS03025 (WP_008282293.1, 75 aa)
- RpsS, Ribosomal protein S19 (COG0185): ROSMUCSMR3_RS14930 (WP_008281873.1, 92 aa)
- RpsT, Ribosomal protein S20 (COG0268): ROSMUCSMR3_RS09370 (WP_008281278.1, 89 aa)
Not found in this genome: RpsU (COG0828)

Pathway or system: Ribosome 30S subunit.
